28113.3 (emmamglass/ProbioticsAndWomensHealth): Nicotinate and nicotinamide metabolism
Organism: Prevotella heparinolytica
14 reactions and 21 genes.
The model file names no subsystems; reactions are grouped by the subsystem or pathway that their identifiers have in BiGG, VMH, KEGG or MetaCyc, so a group may be only a fragment of its pathway.
The model names genes by KEGG entries, such as actn:L083_6440. These are probably homologs, not this organism's own genes.

reaction | equation | compartment | EC | gene rule | PMID
rxn38696_c: Rxnbwi-19.X | ATP + NAD <=> NADP + ADP + H+ | cytosol | 2.7.1.23 | actn:L083_6440 or bhf:C3V43_06220 | -
rxn38181_c: NAD diphosphatase | H2O + NAD => AMP + 2 H+ + Nicotinamide ribonucleotide | cytosol | 3.6.1.22, 3.6.1.9 | vow:A9237_09135 or pet:PEIBARAKI_6324 or bhf:C3V43_01315 | -
rxn30860_c: Nicotinamide ribonucleotide phosphohydrolase | Nicotinamide ribonucleotide + H2O <=> N-Ribosylnicotinamide + Phosphate | cytosol | 3.1.3.5 | bhf:C3V43_14465 or dun:FDZ78_08885 or acra:BSY15_3570 or bhf:C3V43_00525 or sala:ESZ53_08050 or fpla:A4U99_16375 or bhf:C3V43_11410 | -
rxn01646_c: N-Ribosylnicotinamide:orthophosphate ribosyltransferase | Phosphate + N-Ribosylnicotinamide <=> Nicotinamide + H+ + Ribose 1-phosphate | cytosol | 2.4.2.1 | bhf:C3V43_14180 | -
rxn01647_c: Nicotinate D-ribonucleoside:orthophosphate ribosyltransferase | Nicotinate D-ribonucleoside + Phosphate <=> Niacin + H+ + Ribose 1-phosphate | cytosol | 2.4.2.1 | bhf:C3V43_14180 | -
rxn31946_c: Nicotinate Phosphoribosyltransferase | PPi + Nicotinate ribonucleotide <=> PRPP + Niacin | cytosol | 2.4.2.11 | bhf:C3V43_03145 | -
rxn35311_c: Atp:Nicotinamide-Nucleotide Adenylyltransferase, Nucleus | ATP + Nicotinamide ribonucleotide <=> NAD + PPi | cytosol | 2.7.7.1, 2.7.7.18 | gdj:Gdia_1083 or bhf:C3V43_05510 | -
rxn01669_c: Nicotinamide-D-ribonucleotide amidohydrolase | H2O + Nicotinamide ribonucleotide <=> NH3 + Nicotinate ribonucleotide | cytosol | 3.5.1.42 | bhf:C3V43_04510 | -
rxn02400_c: Nicotinate D-ribonucleotide phosphohydrolase | Nicotinate ribonucleotide + H2O => Nicotinate D-ribonucleoside + Phosphate | cytosol | 3.1.3.5 | bhf:C3V43_14465 or dun:FDZ78_08885 or acra:BSY15_3570 or bhf:C3V43_00525 or sala:ESZ53_08050 or fpla:A4U99_16375 or bhf:C3V43_11410 | -
rxn02154_c: Deamino-NAD+ nucleotidohydrolase | Deamido-NAD + H2O <=> AMP + 2 H+ + Nicotinate ribonucleotide | cytosol | 3.6.1.22, 3.6.1.9 | vow:A9237_09135 or pet:PEIBARAKI_6324 or bhf:C3V43_01315 | -
rxn35310_c: Atp:Nicotinamide-Nucleotide Adenylyltransferase, Nucleus | ATP + Nicotinate ribonucleotide => PPi + Deamido-NAD | cytosol | 2.7.7.1, 2.7.7.18 | gdj:Gdia_1083 or bhf:C3V43_05510 | -
rxn33083_c: Nad(+) Synthase (Glutamine-Hydrolysing) | H2O + ATP + L-Glutamine + Deamido-NAD => NAD + PPi + AMP + L-Glutamate + 2 H+ | cytosol | 6.3.5.1 | bhf:C3V43_04950 | -
rxn20003_c: L-Aspartate Oxidase | O2 + L-Aspartate => H2O2 + Iminoaspartate | cytosol | 1.4.3.16 | bhf:C3V43_08775 | -
rxn20661_c: Quinolinate Synthase | Iminoaspartate + Glycerone-phosphate => Quinolinate + 2 H2O + Phosphate + H+ | cytosol | 2.5.1.72 | bhf:C3V43_09540 or saga:M5M_19155 | -

Genes: bhf:C3V43_14465, dun:FDZ78_08885, acra:BSY15_3570, bhf:C3V43_00525, sala:ESZ53_08050, fpla:A4U99_16375, bhf:C3V43_11410, actn:L083_6440, bhf:C3V43_06220, vow:A9237_09135, pet:PEIBARAKI_6324, bhf:C3V43_01315, bhf:C3V43_09540, saga:M5M_19155, bhf:C3V43_14180, bhf:C3V43_03145, bhf:C3V43_04950, gdj:Gdia_1083, bhf:C3V43_05510, bhf:C3V43_08775, bhf:C3V43_04510